MapMan bin: Vesicle trafficking > multi-pathway trafficking regulation > target membrane fusion > SNARE membrane fusion complexes > Qbc-type SNARE components > SNAP25-group component
Species: Solanum lycopersicum
Database: MapMan bin assignment (MapMan store resource 539)
Identifier: 22.5.3.1.3.1
Parent bin: Vesicle trafficking > multi-pathway trafficking regulation > target membrane fusion > SNARE membrane fusion complexes > Qbc-type SNARE components

Genes assigned to this bin (3):
- LOC101248574 (putative SNAP25 homologous protein SNAP30)
- LOC101265526 (SNAP25 homologous protein SNAP33)
- LOC101257479 (SNAP25 homologous protein SNAP33)
